Pathway: Benzoate degradation - Porphyromonas endodontalis
KEGG pathway pend00362
Organism: Porphyromonas endodontalis (Prokaryotes > Bacteria > Bacteroidota > Porphyromonas)
The steps and any description are KEGG's general ones. This genome's genes are matched to them by orthology.
Class: Metabolism > Xenobiotics biodegradation and metabolism

Reactions
- (S)-3-Hydroxybutanoyl-CoA => Acetoacetyl-CoA. (S)-3-Hydroxybutanoyl-CoA + NADP+ <=> Acetoacetyl-CoA + NADPH + H+ (R01976, EC 1.1.1.157). Catalysed by 3-hydroxybutyryl-CoA dehydrogenase: LA319_06800.
- Glutaconyl-1-CoA => Crotonoyl-CoA. Glutaconyl-1-CoA <=> Crotonoyl-CoA + CO2 (R03028, EC 1.3.8.6, 7.2.4.5). Catalysed by carboxybiotin decarboxylase: LA319_04195; glutaconyl-CoA/methylmalonyl-CoA decarboxylase subunit gamma: LA319_04190.
